# Carbon fixation in photosynthetic organisms - Clavibacter nebraskensis
KEGG pathway cmc00710
Organism: Clavibacter nebraskensis (Prokaryotes > Bacteria > Actinomycetota > Clavibacter)
The steps and any description are KEGG's general ones. This genome's genes are matched to them by orthology.
Class: Metabolism > Energy metabolism

## Reductive pentose phosphate cycle (Calvin cycle) (module M00165, partly present)
1) CO2 + D-Ribulose 1,5-bisphosphate => 3-Phospho-D-glycerate. Reaction R00024. No gene is listed for this step.
2) 3-Phospho-D-glycerate => 3-Phospho-D-glyceroyl phosphate. ATP + 3-Phospho-D-glycerate <=> ADP + 3-Phospho-D-glyceroyl phosphate (R01512, EC 2.7.2.3). Catalysed by phosphoglycerate kinase: pgkA (CMN_01723).
3) 3-Phospho-D-glyceroyl phosphate => D-Glyceraldehyde 3-phosphate. D-Glyceraldehyde 3-phosphate + Orthophosphate + NAD+ <=> 3-Phospho-D-glyceroyl phosphate + NADH + H+ (R01061, EC 1.2.1.12). Catalysed by glyceraldehyde 3-phosphate dehydrogenase (phosphorylating): gapA (CMN_01724).
4) D-Glyceraldehyde 3-phosphate <=> Glycerone phosphate (R01015, EC 5.3.1.1). Catalysed by triosephosphate isomerase (TIM): tpiB (CMN_00741), tpiA (CMN_01722).
5) D-Glyceraldehyde 3-phosphate + Glycerone phosphate => D-Fructose 1,6-bisphosphate. D-Fructose 1,6-bisphosphate <=> Glycerone phosphate + D-Glyceraldehyde 3-phosphate (R01068, EC 4.1.2.13). Catalysed by fructose-bisphosphate aldolase, class II: fbaA (CMN_02201).
6) D-Fructose 1,6-bisphosphate => D-Fructose 6-phosphate. D-Fructose 1,6-bisphosphate + H2O <=> D-Fructose 6-phosphate + Orthophosphate (R00762, EC 3.1.3.11). Catalysed by fructose-1,6-bisphosphatase II: glpX (CMN_02693).
7) D-Fructose 6-phosphate + D-Glyceraldehyde 3-phosphate <=> D-Erythrose 4-phosphate + D-Xylulose 5-phosphate (R01067, EC 2.2.1.1). Catalysed by transketolase: tktA (CMN_01714).
8) D-Erythrose 4-phosphate + Glycerone phosphate => Sedoheptulose 1,7-bisphosphate. Sedoheptulose 1,7-bisphosphate <=> Glycerone phosphate + D-Erythrose 4-phosphate (R01829, EC 4.1.2.13). Catalysed by fructose-bisphosphate aldolase, class II: fbaA.
9) From the product of step 7: D-Erythrose 4-phosphate + D-Fructose 6-phosphate => Sedoheptulose 7-phosphate + D-Glyceraldehyde 3-phosphate. Sedoheptulose 7-phosphate + D-Glyceraldehyde 3-phosphate <=> D-Erythrose 4-phosphate + D-Fructose 6-phosphate (R08575, EC 2.2.1.2). Catalysed by transaldolase: tal (CMN_01715).
10) From the product of step 8: Sedoheptulose 1,7-bisphosphate => Sedoheptulose 7-phosphate. Reaction R01845. No gene is listed for this step.
11) Sedoheptulose 7-phosphate + D-Glyceraldehyde 3-phosphate <=> D-Ribose 5-phosphate + D-Xylulose 5-phosphate (R01641, EC 2.2.1.1). Catalysed by transketolase: tktA.
12) D-Ribose 5-phosphate <=> D-Ribulose 5-phosphate (R01056, EC 5.3.1.6). Catalysed by ribose 5-phosphate isomerase B: rpiB (CMN_00742), rpiA (CMN_01435).
13) From the product of step 11: D-Xylulose 5-phosphate => D-Ribulose 5-phosphate. D-Ribulose 5-phosphate <=> D-Xylulose 5-phosphate (R01529, EC 5.1.3.1). Catalysed by ribulose-phosphate 3-epimerase: rpeA (CMN_01753).
14) D-Ribulose 5-phosphate => D-Ribulose 1,5-bisphosphate. Reaction R01523. No gene is listed for this step.

## Further reactions
- Phosphoenolpyruvate => Oxaloacetate. Orthophosphate + Oxaloacetate <=> H2O + Phosphoenolpyruvate + CO2 (R00345, EC 4.1.1.31). Catalysed by phosphoenolpyruvate carboxylase: ppcA (CMN_00341).
